phaeogem Aureococcus anophagefferens: coenzyme A biosynthesis II (eukaryotic)
Organism: Aureococcus anophagefferens
4 reactions and 11 genes.

1. (R)-4'-Phosphopantothenate:L-cysteine ligase
   (R)-4'-phosphopantothenate + L-cysteine + ATP => H+ + (R)-4'-phosphopantothenoyl-L-cysteine + diphosphate + AMP  (cytosol)
   Genes: EGB06494

2. N-[(R)-4'-Phosphopantothenoyl]-L-cysteine carboxy-lyase
   H+ + (R)-4'-phosphopantothenoyl-L-cysteine => 4'-phosphopantetheine + CO2  (cytosol)
   Genes: (EGB04584) or (EGB04861) or (EGB07199) or (EGB12696) or (EGB03265) or (EGB05930)

3. ATP:pantetheine-4'-phosphate adenylyltransferase
   H+ + 4'-phosphopantetheine + ATP => 3'-dephospho-CoA + diphosphate  (cytosol)
   Genes: (EGB10468) or (EGB05290)

4. ATP:dephospho-CoA 3'-phosphotransferase
   3'-dephospho-CoA + ATP => CoA + ADP + H+  (cytosol)
   Genes: (EGB10468) or (EGB10434) or (EGB11687)